Glyoxylate and dicarboxylate metabolism - Mycoplasma leachii PG50
KEGG pathway mlc00630
Organism: Mycoplasma leachii PG50 (Prokaryotes > Bacteria > Mycoplasmatota > Mycoplasma)
Projected from a reference pathway through KEGG orthologs, so not all of it need apply to this organism.
Class: Metabolism > Carbohydrate metabolism

Reactions
  Glycine => L-Serine. 5,10-Methylenetetrahydrofolate + Glycine + H2O <=> Tetrahydrofolate + L-Serine (R00945, EC 2.1.2.1). Catalysed by glycine hydroxymethyltransferase: glyA (MSB_A0124).
  Glycine => Ammonia. Glycine + Tetrahydrofolate + NAD+ <=> 5,10-Methylenetetrahydrofolate + Ammonia + CO2 + NADH + H+ (R01221, EC 1.4.1.27). Catalysed by dihydrolipoyl dehydrogenase: MSB_A0443, lpdA (MSB_A0276).
